One subsystem of KBase model GCF_000969965.1, a genome-scale metabolic model of Methanosarcina sp. WWM596: 13 reactions and 13 genes.
The model file names no subsystems; reactions are grouped by the subsystem or pathway that their identifiers have in BiGG, VMH, KEGG or MetaCyc, so a group may be only a fragment of its pathway.

- NAD + Dihydrolipolprotein <=> NADH + H+ + Lipoylprotein in the cytosol. dihydrolipoylprotein:NAD+ oxidoreductase (EC 1.8.1.4), encoded by MSWHS_RS08175. KEGG R03815.
- ATP + L-Aspartate <=> ADP + 4-Phospho-L-aspartate in the cytosol. ATP:L-aspartate 4-phosphotransferase (EC 2.7.2.4), encoded by MSWHS_RS17640. KEGG R00480.
- NADPH + H+ + 4-Phospho-L-aspartate => NADP + Phosphate + L-Aspartate4-semialdehyde in the cytosol. L-Aspartate-4-semialdehyde:NADP+ oxidoreductase (phosphorylating) (EC 1.2.1.11), encoded by asd [MSWHS_RS01590]. KEGG R02291.
- NAD + L-Homoserine <=> NADH + H+ + L-Aspartate4-semialdehyde in the cytosol. L-Homoserine:NAD+ oxidoreductase (EC 1.1.1.3), encoded by MSWHS_RS10135. KEGG R01773.
- NADP + L-Homoserine <=> NADPH + H+ + L-Aspartate4-semialdehyde in the cytosol. L-Homoserine:NADP+ oxidoreductase (EC 1.1.1.3), encoded by MSWHS_RS10135. KEGG R01775.
- H2O + Glycine + 5-10-Methylenetetrahydrofolate <=> L-Serine + Tetrahydrofolate in the cytosol. 5,10-Methylenetetrahydrofolate:glycine hydroxymethyltransferase (EC 2.1.2.1), encoded by glyA [MSWHS_RS03500]. KEGG R00945.
- L-Serine + Indoleglycerol phosphate => H2O + L-Tryptophan + Glyceraldehyde3-phosphate in the cytosol. L-serine hydro-lyase [adding 1-C-(indol-3-yl)glycerol 3-phosphate; L-tryptophan and glyceraldehyde-3-phosphate-forming] (EC 4.2.1.20), encoded by trpA [MSWHS_RS10085] and trpB [MSWHS_RS10080]. KEGG R02722.
- H2O + phosphoserine => Phosphate + L-Serine in the cytosol. O-phospho-L-serine phosphohydrolase (EC 3.1.3.3), encoded by MSWHS_RS02680 and MSWHS_RS16300 and serB [MSWHS_RS02675]. KEGG R00582.
- NAD + 3-Phosphoglycerate <=> NADH + H+ + 3-Phosphonooxypyruvate in the cytosol. 3-Phospho-D-glycerate:NAD+ 2-oxidoreductase (EC 1.1.1.95), encoded by serA [MSWHS_RS12415]. KEGG R01513.
- 2-Oxoglutarate + phosphoserine <=> L-Glutamate + 3-Phosphonooxypyruvate in the cytosol. 3-Phosphoserine:2-oxoglutarate aminotransferase (EC 2.6.1.52), encoded by MSWHS_RS09285. KEGG R04173.
- H2O + Cystathionine => NH3 + L-Cysteine + 2-Oxobutyrate in the cytosol. L-cystathionine cysteine-lyase (deaminating; 2-oxobutanoate-forming) (EC 4.4.1.1), no gene assigned. KEGG R01001.
- ATP + L-Homoserine => ADP + H+ + O-Phospho-L-homoserine in the cytosol. ATP:L-homoserine O-phosphotransferase (EC 2.7.1.39), no gene assigned. KEGG R01771.
- H2O + O-Phospho-L-homoserine => Phosphate + L-Threonine in the cytosol. O-phospho-L-homoserine phosphate-lyase (adding water;L-threonine-forming) (EC 4.2.3.1, 4.2.99.2), encoded by thrC [MSWHS_RS15650]. KEGG R01466.

Genes: MSWHS_RS08175, MSWHS_RS17640, glyA, MSWHS_RS10135, asd, MSWHS_RS02680, MSWHS_RS16300, serB, thrC, serA, trpA, trpB, MSWHS_RS09285

Subsystem: Glycine, serine and threonine metabolism